A KEGG organism pathway
Organism: Nocardioidaceae bacterium TYQ2 (Prokaryotes > Bacteria > Actinomycetota > unclassified Nocardioidaceae)
Derived from the reference map by orthology, which does not show that the pathway is active here.

Reactions:
  Cholesterol => Cholest-4-en-3-one. Cholesterol + Oxygen <=> Cholest-4-en-3-one + Hydrogen peroxide (R01459, EC 1.1.3.6). Catalysed by cholesterol oxidase: KLP28_04820, KLP28_12460.
  Androsta-1,4-diene-3,17-dione => 9alpha-Hydroxyandrosta-1,4-diene-3,17-dione. Androsta-1,4-diene-3,17-dione + 2 Reduced ferredoxin + 2 H+ + Oxygen <=> 9alpha-Hydroxyandrosta-1,4-diene-3,17-dione + 2 Oxidized ferredoxin + H2O (R09860, EC 1.14.15.30). Catalysed by 3-ketosteroid 9alpha-monooxygenase subunit B: KLP28_00550.

This pathway is Steroid degradation - Nocardioidaceae bacterium TYQ2.
KEGG pathway nbt00984
Class: Metabolism > Xenobiotics biodegradation and metabolism
